# Polycomb repressive complex - Pituophis catenifer annectens (San Diego gophersnake)
KEGG pathway pcae03083
Organism: Pituophis catenifer annectens (San Diego gophersnake) (Eukaryotes > Animals > Reptiles > Squamata)
The steps and any description are KEGG's general ones. This genome's genes are matched to them by orthology.
Class: Genetic Information Processing > Chromosome

Genes
- SKP1 (139312479): (RefSeq) S-phase kinase-associated protein 1 isoform X1 [K03094]
- CSNK2B (139312112): (RefSeq) casein kinase II subunit beta isoform X1 [K03115]
- MAX (139327365): (RefSeq) protein max isoform X1 [K04453]
- EP300 (139319783): (RefSeq) histone acetyltransferase p300 [K04498; EC 2.3.1.48]
- CREBBP (139325496): (RefSeq) CREB-binding protein isoform X1 [K04498; EC 2.3.1.48]
- TFDP1 (139316525): (RefSeq) transcription factor Dp-1 isoform X1 [K04683]
- HDAC1 (139321445): (RefSeq) histone deacetylase 1 isoform X1 [K06067; EC 3.5.1.98]
- HDAC2 (139323760): (RefSeq) histone deacetylase 2 [K06067; EC 3.5.1.98]
- UBE2D2 (139314867): ubiquitin-conjugating enzyme E2 D [K06689; EC 2.3.2.23]
- UBE2D1 (139318410): ubiquitin-conjugating enzyme E2 D [K06689; EC 2.3.2.23]
- UBE2D3 (139320062): ubiquitin-conjugating enzyme E2 D [K06689; EC 2.3.2.23]
- BAP1 (139312345): (RefSeq) ubiquitin carboxyl-terminal hydrolase BAP1 isoform X1 [K08588; EC 3.4.19.12]
- YY1 (139315512): (RefSeq) transcriptional repressor protein YY1 isoform X1 [K09201]
- E2F6 (139325562): (RefSeq) transcription factor E2F6 [K09390]
- FOXK2 (139312554): (RefSeq) forkhead box protein K2 isoform X1 [K09404]
- FOXK1 (139325158): (RefSeq) forkhead box protein K1 [K09404]
- OGT (139322738): (RefSeq) UDP-N-acetylglucosamine--peptide N-acetylglucosaminyltransferase 110 kDa subunit isoform X1 [K09667; EC 2.4.1.255]
- KDM2B (139321580): (RefSeq) lysine-specific demethylase 2B isoform X1 [K10276; EC 1.14.11.27]
- KDM2A (139327432): (RefSeq) lysine-specific demethylase 2A isoform X1 [K10276; EC 1.14.11.27]
- RING1 (139311709): (RefSeq) LOW QUALITY PROTEIN: E3 ubiquitin-protein ligase RING1 [K10695; EC 2.3.2.27]
- RNF2 (139314941): (RefSeq) E3 ubiquitin-protein ligase RING2 [K10695; EC 2.3.2.27]
- RBBP4 (139321354): (RefSeq) histone-binding protein RBBP4 isoform X1 [K10752]
- EZH2 (139317497): (RefSeq) histone-lysine N-methyltransferase EZH2 [K11430; EC 2.1.1.356]
- CBX2 (139312684): (RefSeq) chromobox protein homolog 2 [K11451]
- CBX4 (139312683): (RefSeq) E3 SUMO-protein ligase CBX4 [K11452; EC 2.3.2.-]
- CBX6 (139319271): (RefSeq) chromobox protein homolog 6 [K11453]
- CBX7 (139319319): (RefSeq) chromobox protein homolog 7 [K11454]
- CBX8 (139312685): (RefSeq) chromobox protein homolog 8 [K11455]
- PHC1 (139313021): (RefSeq) polyhomeotic-like protein 1 [K11456]
- PHC2 (139326205): (RefSeq) polyhomeotic-like protein 2 isoform X1 [K11457]
- PHC3 (139318818): (RefSeq) polyhomeotic-like protein 3 [K11458]
- BMI1 (139317404): (RefSeq) polycomb complex protein BMI-1 [K11459]
- SCMH1 (139320944): (RefSeq) polycomb protein SCMH1 isoform X1 [K11461]
- EED (139317100): (RefSeq) polycomb protein EED isoform X1 [K11462]
- SUZ12 (139312741): (RefSeq) polycomb protein SUZ12 isoform X1 [K11463]
- SCML2 (139316924): (RefSeq) sex comb on midleg-like protein 2 [K11465]
- PHF1 (139311726): (RefSeq) PHD finger protein 1 isoform X1 [K11467]
- YAF2 (139319192): (RefSeq) YY1-associated factor 2 isoform X1 [K11468]
- RYBP (139309479): (RefSeq) RING1 and YY1-binding protein [K11469]
- PCGF6 (139317877): (RefSeq) polycomb group RING finger protein 6 [K11470]
- ASXL1 (139315497): (RefSeq) LOW QUALITY PROTEIN: polycomb group protein ASXL1 [K11471]
- ASXL3 (139315838): (RefSeq) LOW QUALITY PROTEIN: putative Polycomb group protein ASXL3 [K11471]
- ASXL2 (139319160): (RefSeq) putative Polycomb group protein ASXL2 [K11471]
- JARID2 (139314791): (RefSeq) protein Jumonji isoform X1 [K11478]
- 139315101: aurora kinase C-like [K11479; EC 2.7.11.1]
- AURKB (139324568): (RefSeq) aurora kinase B [K11479; EC 2.7.11.1]
- MTF2 (139315144): (RefSeq) metal-response element-binding transcription factor 2 isoform X1 [K11485]
- PHF19 (139325663): (RefSeq) PHD finger protein 19 [K11486]
- PCGF1 (139320519): (RefSeq) polycomb group RING finger protein 1 isoform X1 [K11487]
- PCGF3 (139311101): (RefSeq) polycomb group RING finger protein 3 [K11488]
- PCGF5 (139317796): (RefSeq) polycomb group RING finger protein 5 isoform X1 [K11489]
- DCAF7 (139317462): (RefSeq) DDB1- and CUL4-associated factor 7 isoform X1 [K11805]
- USP7 (139325489): ubiquitin carboxyl-terminal hydrolase 7 [K11838; EC 3.4.19.12]
- USP45 (139308889): ubiquitin carboxyl-terminal hydrolase 16/45 [K11844; EC 3.4.19.12]
- USP16 (139316118): ubiquitin carboxyl-terminal hydrolase 16/45 [K11844; EC 3.4.19.12]
- WDR5 (139325690): (RefSeq) WD repeat-containing protein 5 [K14963]
- HCFC1 (139312938): (RefSeq) host cell factor 1 [K14966]
- AEBP2 (139319427): (RefSeq) zinc finger protein AEBP2 isoform X1 [K17452]
- AUTS2 (139318243): (RefSeq) autism susceptibility gene 2 protein isoform X1 [K23214]
- BCOR (139317221): (RefSeq) BCL-6 corepressor isoform X1 [K23215]
- MBD5 (139327242): (RefSeq) methyl-CpG-binding domain protein 5 [K23219]
- MGA (139314346): (RefSeq) MAX gene-associated protein [K23399]
- BCORL1 (139322583): (RefSeq) BCL-6 corepressor-like protein 1 [K26199]
- FBRS (139317512): (RefSeq) probable fibrosin-1 isoform X1 [K26253]
- FBRSL1 (139321741): (RefSeq) fibrosin-1-like protein isoform X1 [K26254]
- LCOR (139318696): (RefSeq) ligand-dependent corepressor [K26260]
- SFMBT1 (139309579): (RefSeq) scm-like with four MBT domains protein 1 [K26269]
- SFMBT2 (139319489): (RefSeq) scm-like with four MBT domains protein 2 [K26269]
- MBD6 (139312846): (RefSeq) methyl-CpG-binding domain protein 6 [K26585]
